Pentose phosphate pathway in Moraxella caviae

Class: Carbohydrate degradation. Proteins placed by automatic annotation (unreviewed entries).

Sub-pathway: D-ribose 5-phosphate from D-ribulose 5-phosphate (non-oxidative stage)
Step 1 of 1: ribose-5-phosphate isomerase (EC 5.3.1.6). Genes: rpiA (B0181_10425, A0A1S9ZUV7)
  aldehydo-D-ribose 5-phosphate = D-ribulose 5-phosphate [RHEA:14657]

Sub-pathway: D-glyceraldehyde 3-phosphate and beta-D-fructose 6-phosphate from D-ribose 5-phosphate and D-xylulose 5-phosphate (non-oxidative stage)
Step 2 of 3: transaldolase (EC 2.2.1.2). Genes: B0181_07490 (A0A1S9ZZR8)
  D-sedoheptulose 7-phosphate + D-glyceraldehyde 3-phosphate = D-erythrose 4-phosphate + beta-D-fructose 6-phosphate [RHEA:17053]
